Glycolysis / Gluconeogenesis in Aeromonas bestiarum
Subsystem of Aeromonas_bestiarum_S11_bc11__testmultiplegenomes_RAST_fbamodel_SEED_model (TheMEMOLab/SalmonMicrobialGenomeAtlas_SMGA), a genome-scale metabolic model of Aeromonas bestiarum. It holds 21 reactions and 39 genes.
The model file names no subsystems; reactions are grouped by the subsystem or pathway that their identifiers have in BiGG, VMH, KEGG or MetaCyc, so a group may be only a fragment of its pathway.

- ATP + Oxaloacetate => ADP + CO2 + Phosphoenolpyruvate in the cytosol_0. ATP oxaloacetate carboxy lyase transphosphorylatingphosphoenolpyruvate forming (EC 4.1.1.49), encoded by Aeromonas_bestiarum_S11_bc11__testmultiplegenomes.RAST.CDS.910.
- ADP + Phosphoenolpyruvate + H+ => ATP + Pyruvate in the cytosol_0. ATP pyruvate 2 O phosphotransferase (EC 2.7.1.40), encoded by Aeromonas_bestiarum_S11_bc11__testmultiplegenomes.RAST.CDS.3524 or Aeromonas_bestiarum_S11_bc11__testmultiplegenomes.RAST.CDS.1647 or Aeromonas_bestiarum_S11_bc11__testmultiplegenomes.RAST.CDS.443.
- Pyruvate + TPP + H+ => CO2 + 2-Hydroxyethyl-ThPP in the cytosol_0. pyruvate thiamin diphosphate acetaldehydetransferase decarboxylating (EC 1.2.4.1, 2.2.1.6, 4.1.1.1), encoded by Aeromonas_bestiarum_S11_bc11__testmultiplegenomes.RAST.CDS.3743 or ((Aeromonas_bestiarum_S11_bc11__testmultiplegenomes.RAST.CDS.524 or Aeromonas_bestiarum_S11_bc11__testmultiplegenomes.RAST.CDS.1254) and (Aeromonas_bestiarum_S11_bc11__testmultiplegenomes.RAST.CDS.1253 or Aeromonas_bestiarum_S11_bc11__testmultiplegenomes.RAST.CDS.523)) or Aeromonas_bestiarum_S11_bc11__testmultiplegenomes.RAST.CDS.868.
- Lipoamide + 2-Hydroxyethyl-ThPP => TPP + S-Acetyldihydrolipoamide in the cytosol_0. 2-(alpha-Hydroxyethyl)thiamine diphosphate:lipoamide (EC 1.2.4.1), encoded by Aeromonas_bestiarum_S11_bc11__testmultiplegenomes.RAST.CDS.868.
- CoA + S-Acetyldihydrolipoamide => Acetyl-CoA + Dihydrolipoamide in the cytosol_0. acetyl-CoA:enzyme N6-(dihydrolipoyl)lysine S-acetyltransferase (EC 2.3.1.12), encoded by Aeromonas_bestiarum_S11_bc11__testmultiplegenomes.RAST.CDS.869.
- ADP + Phosphate + Acetyl-CoA => ATP + CoA + Acetate in the cytosol_0. Acetate:CoA ligase (ADP-forming) (EC 6.2.1.13), encoded by Aeromonas_bestiarum_S11_bc11__testmultiplegenomes.RAST.CDS.2460 or Aeromonas_bestiarum_S11_bc11__testmultiplegenomes.RAST.CDS.2459.
- ATP + CoA + Acetate => PPi + AMP + Acetyl-CoA + H+ in the cytosol_0. Acetate:CoA ligase (AMP-forming) (EC 6.2.1.1), encoded by Aeromonas_bestiarum_S11_bc11__testmultiplegenomes.RAST.CDS.3895.
- 2-Phospho-D-glycerate <=> H2O + Phosphoenolpyruvate in the cytosol_0. 2 phospho D glycerate hydro lyase phosphoenolpyruvate forming (EC 4.2.1.11), encoded by Aeromonas_bestiarum_S11_bc11__testmultiplegenomes.RAST.CDS.1187.
- 2-Phospho-D-glycerate <=> 3-Phosphoglycerate in the cytosol_0. 2-Phospho-D-glycerate 2,3-phosphomutase (EC 5.4.2.1, 5.4.2.11, 5.4.2.12), encoded by Aeromonas_bestiarum_S11_bc11__testmultiplegenomes.RAST.CDS.2421 or Aeromonas_bestiarum_S11_bc11__testmultiplegenomes.RAST.CDS.152.
- ATP + 3-Phosphoglycerate <=> ADP + 1,3-Bisphospho-D-glycerate in the cytosol_0. ATP:3-phospho-D-glycerate 1-phosphotransferase (EC 2.7.2.3), encoded by Aeromonas_bestiarum_S11_bc11__testmultiplegenomes.RAST.CDS.1146.
- NAD + Phosphate + Glyceraldehyde3-phosphate <=> NADH + H+ + 1,3-Bisphospho-D-glycerate in the cytosol_0. D-Glyceraldehyde-3-phosphate:NAD+ oxidoreductase(phosphorylating) (EC 1.2.1.12, 1.2.1.59), encoded by Aeromonas_bestiarum_S11_bc11__testmultiplegenomes.RAST.CDS.4151.
- NADPH + H+ + 1,3-Bisphospho-D-glycerate => NADP + Phosphate + Glyceraldehyde3-phosphate in the cytosol_0. D-Glyceraldehyde-3-phosphate:NADP+ oxidoreductase(phosphorylating) (EC 1.2.1.13, 1.2.1.59), encoded by Aeromonas_bestiarum_S11_bc11__testmultiplegenomes.RAST.CDS.3911.
- Glyceraldehyde3-phosphate <=> Glycerone-phosphate in the cytosol_0. D glyceraldehyde 3 phosphate aldose ketose isomerase (EC 5.3.1.1), encoded by Aeromonas_bestiarum_S11_bc11__testmultiplegenomes.RAST.CDS.1402 or Aeromonas_bestiarum_S11_bc11__testmultiplegenomes.RAST.CDS.2630.
- NAD + Ethanol <=> NADH + H+ + Acetaldehyde in the cytosol_0. Ethanol:NAD+ oxidoreductase (EC 1.1.1.1, 1.1.1.71), encoded by (Aeromonas_bestiarum_S11_bc11__testmultiplegenomes.RAST.CDS.2954 or Aeromonas_bestiarum_S11_bc11__testmultiplegenomes.RAST.CDS.3812 or Aeromonas_bestiarum_S11_bc11__testmultiplegenomes.RAST.CDS.3375 or Aeromonas_bestiarum_S11_bc11__testmultiplegenomes.RAST.CDS.3811) or Aeromonas_bestiarum_S11_bc11__testmultiplegenomes.RAST.CDS.3327.
- H2O + NAD + Acetaldehyde => NADH + Acetate + 2 H+ in the cytosol_0. Acetaldehyde:NAD+ oxidoreductase (EC 1.2.1.3, 1.2.1.5), encoded by Aeromonas_bestiarum_S11_bc11__testmultiplegenomes.RAST.CDS.3610 or Aeromonas_bestiarum_S11_bc11__testmultiplegenomes.RAST.CDS.3324 or Aeromonas_bestiarum_S11_bc11__testmultiplegenomes.RAST.CDS.208.
- H2O + NADP + Acetaldehyde => NADPH + Acetate + 2 H+ in the cytosol_0. Acetaldehyde:NADP+ oxidoreductase (EC 1.2.1.3, 1.2.1.4, 1.2.1.5), encoded by Aeromonas_bestiarum_S11_bc11__testmultiplegenomes.RAST.CDS.3819 or (Aeromonas_bestiarum_S11_bc11__testmultiplegenomes.RAST.CDS.615 or Aeromonas_bestiarum_S11_bc11__testmultiplegenomes.RAST.CDS.4409).
- H2O + Salicin-6P => beta-D-Glucose 6-phosphate + Saligenin in the cytosol_0. Salicin 6-phosphate glucohydrolase (EC 3.2.1.86), encoded by Aeromonas_bestiarum_S11_bc11__testmultiplegenomes.RAST.CDS.929 or Aeromonas_bestiarum_S11_bc11__testmultiplegenomes.RAST.CDS.2396 or Aeromonas_bestiarum_S11_bc11__testmultiplegenomes.RAST.CDS.3795.
- beta-D-Glucose 6-phosphate <=> D-fructose-6-phosphate in the cytosol_0. beta-D-Glucose 6-phosphate ketol-isomerase (EC 5.3.1.9), encoded by Aeromonas_bestiarum_S11_bc11__testmultiplegenomes.RAST.CDS.291.
- H2O + Arbutin-6P => Quinol + beta-D-Glucose 6-phosphate in the cytosol_0. Arbutin 6-phosphate glucohydrolase (EC 3.2.1.86), encoded by Aeromonas_bestiarum_S11_bc11__testmultiplegenomes.RAST.CDS.3795 or Aeromonas_bestiarum_S11_bc11__testmultiplegenomes.RAST.CDS.2396 or Aeromonas_bestiarum_S11_bc11__testmultiplegenomes.RAST.CDS.929.
- D-glucose-6-phosphate => Glucose-1-phosphate in the cytosol_0. alpha-D-Glucose 1-phosphate 1,6-phosphomutase (EC 5.4.2.2, 5.4.2.5), encoded by Aeromonas_bestiarum_S11_bc11__testmultiplegenomes.RAST.CDS.3295.
- D-Glucose <=> beta-D-Glucose in the cytosol_0. D glucose 1 epimerase (EC 5.1.3.3), encoded by Aeromonas_bestiarum_S11_bc11__testmultiplegenomes.RAST.CDS.588.

Genes: Aeromonas_bestiarum_S11_bc11__testmultiplegenomes.RAST.CDS.910, Aeromonas_bestiarum_S11_bc11__testmultiplegenomes.RAST.CDS.868, Aeromonas_bestiarum_S11_bc11__testmultiplegenomes.RAST.CDS.2460, Aeromonas_bestiarum_S11_bc11__testmultiplegenomes.RAST.CDS.2459, Aeromonas_bestiarum_S11_bc11__testmultiplegenomes.RAST.CDS.3524, Aeromonas_bestiarum_S11_bc11__testmultiplegenomes.RAST.CDS.1647, Aeromonas_bestiarum_S11_bc11__testmultiplegenomes.RAST.CDS.443, Aeromonas_bestiarum_S11_bc11__testmultiplegenomes.RAST.CDS.4151, Aeromonas_bestiarum_S11_bc11__testmultiplegenomes.RAST.CDS.3610, Aeromonas_bestiarum_S11_bc11__testmultiplegenomes.RAST.CDS.3324, Aeromonas_bestiarum_S11_bc11__testmultiplegenomes.RAST.CDS.208, Aeromonas_bestiarum_S11_bc11__testmultiplegenomes.RAST.CDS.291, Aeromonas_bestiarum_S11_bc11__testmultiplegenomes.RAST.CDS.1402, Aeromonas_bestiarum_S11_bc11__testmultiplegenomes.RAST.CDS.2630, Aeromonas_bestiarum_S11_bc11__testmultiplegenomes.RAST.CDS.869, Aeromonas_bestiarum_S11_bc11__testmultiplegenomes.RAST.CDS.1146, Aeromonas_bestiarum_S11_bc11__testmultiplegenomes.RAST.CDS.2421, Aeromonas_bestiarum_S11_bc11__testmultiplegenomes.RAST.CDS.152, Aeromonas_bestiarum_S11_bc11__testmultiplegenomes.RAST.CDS.2954, Aeromonas_bestiarum_S11_bc11__testmultiplegenomes.RAST.CDS.3812, Aeromonas_bestiarum_S11_bc11__testmultiplegenomes.RAST.CDS.3375, Aeromonas_bestiarum_S11_bc11__testmultiplegenomes.RAST.CDS.3811, Aeromonas_bestiarum_S11_bc11__testmultiplegenomes.RAST.CDS.3327, Aeromonas_bestiarum_S11_bc11__testmultiplegenomes.RAST.CDS.3743, Aeromonas_bestiarum_S11_bc11__testmultiplegenomes.RAST.CDS.524, Aeromonas_bestiarum_S11_bc11__testmultiplegenomes.RAST.CDS.1254, Aeromonas_bestiarum_S11_bc11__testmultiplegenomes.RAST.CDS.1253, Aeromonas_bestiarum_S11_bc11__testmultiplegenomes.RAST.CDS.523, Aeromonas_bestiarum_S11_bc11__testmultiplegenomes.RAST.CDS.1187, Aeromonas_bestiarum_S11_bc11__testmultiplegenomes.RAST.CDS.3895, Aeromonas_bestiarum_S11_bc11__testmultiplegenomes.RAST.CDS.3911, Aeromonas_bestiarum_S11_bc11__testmultiplegenomes.RAST.CDS.3819, Aeromonas_bestiarum_S11_bc11__testmultiplegenomes.RAST.CDS.615, Aeromonas_bestiarum_S11_bc11__testmultiplegenomes.RAST.CDS.4409, Aeromonas_bestiarum_S11_bc11__testmultiplegenomes.RAST.CDS.929, Aeromonas_bestiarum_S11_bc11__testmultiplegenomes.RAST.CDS.2396, Aeromonas_bestiarum_S11_bc11__testmultiplegenomes.RAST.CDS.3795, Aeromonas_bestiarum_S11_bc11__testmultiplegenomes.RAST.CDS.3295, Aeromonas_bestiarum_S11_bc11__testmultiplegenomes.RAST.CDS.588